Biotin biosynthesis in endosymbiont of Bathymodiolus septemdierum Myojin knoll

Genome GCF_001547755.1 (Gammaproteobacteria); 6 of 8 orthologous groups present.

- UbiE, Ubiquinone/menaquinone biosynthesis C-methylase UbiE/MenG (COG2226): BSEPE_RS01095 (WP_066042820.1, 237 aa), BSEPE_RS01910 (WP_066043255.1, 261 aa), BSEPE_RS07465 (WP_066046200.1, 246 aa)
- BioF, 7-keto-8-aminopelargonate synthetase (COG0156; EC 2.3.1.47): BSEPE_RS06200 (WP_066045193.1, 357 aa)
- BioA, Adenosylmethionine-8-amino-7-oxononanoate aminotransferase (COG0161; EC 2.6.1.62): BSEPE_RS06765 (WP_066045398.1, 410 aa)
- BioD, Dethiobiotin synthetase (COG0132; EC 6.3.3.3): BSEPE_RS00055 (WP_066042245.1, 213 aa)
- BioB, Biotin synthase (COG0502; EC 2.8.1.6): BSEPE_RS04865 (WP_066044669.1, 319 aa)
- BirA2, Biotin-protein ligase (COG0340; EC 6.3.4.15): BSEPE_RS07340 (WP_231893497.1, 259 aa)
Not found in this genome: CypX (COG2124), BioW (COG1424)
